Organism: Solanum tuberosum

Inferred computationally, by protein orthology, from the curated rice pathway; names of forms and residue numbers follow that pathway's proteins.

Steps, following the curated links (steps without a link are placed after those that make their inputs):

Step 1: 4-coumaroyl-CoA+shikimate+coumaroyl-CoA->4-coumaroylshikimate+coenzyme A
Equation: 4-coumaroyl-CoA + SKM + coumaroyl-CoA => 4-coumaroylshikimate + CoA-SH
Takes place in: cytosol
Enzyme or catalyst: LOC102588095, acyltransferase activity, transferring groups other than amino-acyl groups (EC 2.3.1)
Where:
  SKM = shikimic acid
  4-coumaroylshikimate = 4-coumaroylshikimic acid
  CoA-SH = coenzyme A(4-)
Followed by: step 2

Step 2: 4-coumaroylshikimate+NADPH+O2->caffeoylshikimate+NADP++H2O
Equation: 4-coumaroylshikimate + NADPH + H+ + O2 => caffeoylshikimate + NADP+ + H2O
Takes place in: cytosol
Enzyme or catalyst: Homologues of 5-O-(4-coumaroyl)-D-quinate 3'-monooxygenase (LOC_OS05G41440.1), monooxygenase activity
Where:
  Homologues of 5-O-(4-coumaroyl)-D-quinate 3'-monooxygenase (LOC_OS05G41440.1) = any of LOC102590484, PGSC0003DMG400003289, PGSC0003DMG400007180, LOC102606401, LOC102578747, LOC107059425, LOC102590830, LOC102585799, PGSC0003DMG400029243
Followed by: step 3

Step 3: caffeoylshikimate+coenzyme A->caffeoyl-CoA+shikimate
Equation: caffeoylshikimate + CoA-SH => caffeoyl-CoA + SKM
Takes place in: cytosol
Enzyme or catalyst: LOC102588095, acyltransferase activity, transferring groups other than amino-acyl groups (EC 2.3.1)

Step 4: 4-coumaroyl-CoA+quinate+coumaroyl-CoA->4-coumaroylquinate+coenzyme A
Equation: 4-coumaroyl-CoA + quinate + coumaroyl-CoA => 4-coumaroylquinate + CoA-SH
Takes place in: cytosol
Enzyme or catalyst: LOC102588095, acyltransferase activity, transferring groups other than amino-acyl groups (EC 2.3.1)
Where:
  quinate = (-)-quinic acid
Followed by: step 5

Step 5: 4-coumaroylquinate+NADPH+O2->caffeoylquinate+NADP++H2O
Equation: 4-coumaroylquinate + NADPH + H+ + O2 => caffeoylquinate + NADP+ + H2O
Takes place in: cytosol
Enzyme or catalyst: Homologues of 5-O-(4-coumaroyl)-D-quinate 3'-monooxygenase (LOC_OS05G41440.1), monooxygenase activity
Followed by: step 6

Step 6: caffeoylquinate+coenzyme A->caffeoyl-CoA+quinate
Equation: caffeoylquinate + CoA-SH => caffeoyl-CoA + quinate
Takes place in: cytosol
Enzyme or catalyst: LOC102588095, acyltransferase activity, transferring groups other than amino-acyl groups (EC 2.3.1)

Step 7: 4-coumaroyl-CoA+coumaroyl-CoA+NADPH->coumaraldehyde+NADP++coenzyme A
Equation: 4-coumaroyl-CoA + coumaroyl-CoA + NADPH + H+ => coumaraldehyde + NADP+ + CoA-SH
Takes place in: cytosol
Enzyme or catalyst: Homologues of cinnamoyl-CoA reductase (LOC_OS08G34280.1), cinnamoyl-CoA reductase (NADP+) activity (EC 1.2.1.44)
Where:
  Homologues of cinnamoyl-CoA reductase (LOC_OS08G34280.1) = any of LOC102577453, LOC102580211
Followed by: step 8

Step 8: coumaraldehyde+NADPH->coumaryl-alcohol+NADP+
Equation: coumaraldehyde + NADPH + H+ => coumaryl-alcohol + NADP+
Takes place in: cytosol

Step 9: feruloyl-CoA+NADPH->coniferyl aldehyde+NADP++coenzyme A
Equation: feruloyl-CoA + NADPH => coniferyl aldehyde + NADP+ + CoA-SH
Takes place in: cytosol
Enzyme or catalyst: Homologues of cinnamoyl-CoA reductase (LOC_OS08G34280.1), cinnamoyl-CoA reductase (NADP+) activity (EC 1.2.1.44)
Where:
  feruloyl-CoA = trans-feruloyl-CoA
Followed by: step 10, step 11

Step 10: coniferyl aldehyde+NADPH+O2->5-hydroxy-coniferaldehyde+NADP++H2O
Equation: NADPH + O2 + H+ + coniferyl aldehyde => 5-hydroxy-coniferaldehyde + NADP+ + H2O
Takes place in: cytosol
Enzyme or catalyst: LOC102604007, monooxygenase activity

Step 11: coniferyl aldehyde+NADPH->coniferyl alcohol+NADP+
Equation: coniferyl aldehyde + NADPH + H+ => coniferyl alcohol + NADP+
Takes place in: cytosol
Enzyme or catalyst: LOC102602480, cinnamyl-alcohol dehydrogenase activity (EC 1.1.1.195)
Where:
  coniferyl alcohol = coniferol

Step 12: sinapaldehyde+NADPH->sinapyl-alcohol+NADP+
Equation: sinapaldehyde + NADPH + H+ => sinapyl-alcohol + NADP+
Takes place in: cytosol
Enzyme or catalyst: LOC102602480, cinnamyl-alcohol dehydrogenase activity (EC 1.1.1.195)
Where:
  sinapaldehyde = (E)-sinapaldehyde

Participating genes (14): LOC102577453, LOC102578747, LOC102580211, LOC102585799, LOC102588095, LOC102590484, LOC102590830, LOC102602480, LOC102604007, LOC102606401, LOC107059425, PGSC0003DMG400003289, PGSC0003DMG400007180, PGSC0003DMG400029243

These steps make up the pathway: Phenylpropanoid biosynthesis
Plant Reactome R-STU-1119316; GO: phenylpropanoid biosynthetic process (GO:0009699)

Parent pathway: Secondary metabolism